Organism: Trochodendron aralioides
Source: MapMan bin assignment (PLAZA 5.0)

Genes assigned to this bin (5):
TAR381G0187, TAR625G1473, TAR625G0591, TAR376G1219, TAR625G1108

MapMan bin: Cell wall organisation > pectin > rhamnogalacturonan I > modification and degradation > rhamnogalacturonan-I galactose oxidase (RUBY)
Identifier: 21.3.2.2.1
Parent bin: Cell wall organisation > pectin > rhamnogalacturonan I > modification and degradation
